# evm_27.TU.AmTr_v1.0_scaffold00001.225 targets (part 2 of 2)

Organism: Amborella trichopoda
Source: PlantRegMap
Method: promoter scan with the factor's binding motif, no further support

Genes with the motif in their promoter, continued:
evm_27.TU.AmTr_v1.0_scaffold00051.56, evm_27.TU.AmTr_v1.0_scaffold00051.90, evm_27.TU.AmTr_v1.0_scaffold00052.107, evm_27.TU.AmTr_v1.0_scaffold00052.18, evm_27.TU.AmTr_v1.0_scaffold00052.92, evm_27.TU.AmTr_v1.0_scaffold00053.119, evm_27.TU.AmTr_v1.0_scaffold00053.121, evm_27.TU.AmTr_v1.0_scaffold00053.167, evm_27.TU.AmTr_v1.0_scaffold00053.179, evm_27.TU.AmTr_v1.0_scaffold00053.185, evm_27.TU.AmTr_v1.0_scaffold00053.86, evm_27.TU.AmTr_v1.0_scaffold00055.108, evm_27.TU.AmTr_v1.0_scaffold00055.23, evm_27.TU.AmTr_v1.0_scaffold00055.33, evm_27.TU.AmTr_v1.0_scaffold00055.71, evm_27.TU.AmTr_v1.0_scaffold00055.91, evm_27.TU.AmTr_v1.0_scaffold00056.109, evm_27.TU.AmTr_v1.0_scaffold00056.145, evm_27.TU.AmTr_v1.0_scaffold00056.153, evm_27.TU.AmTr_v1.0_scaffold00056.18, evm_27.TU.AmTr_v1.0_scaffold00056.184, evm_27.TU.AmTr_v1.0_scaffold00056.19, evm_27.TU.AmTr_v1.0_scaffold00056.219, evm_27.TU.AmTr_v1.0_scaffold00056.223, evm_27.TU.AmTr_v1.0_scaffold00056.31,
evm_27.TU.AmTr_v1.0_scaffold00056.53, evm_27.TU.AmTr_v1.0_scaffold00056.71, evm_27.TU.AmTr_v1.0_scaffold00057.121, evm_27.TU.AmTr_v1.0_scaffold00057.146, evm_27.TU.AmTr_v1.0_scaffold00057.156, evm_27.TU.AmTr_v1.0_scaffold00057.167, evm_27.TU.AmTr_v1.0_scaffold00057.2, evm_27.TU.AmTr_v1.0_scaffold00057.46, evm_27.TU.AmTr_v1.0_scaffold00057.62, evm_27.TU.AmTr_v1.0_scaffold00057.73, evm_27.TU.AmTr_v1.0_scaffold00058.120, evm_27.TU.AmTr_v1.0_scaffold00058.136, evm_27.TU.AmTr_v1.0_scaffold00058.153, evm_27.TU.AmTr_v1.0_scaffold00058.163, evm_27.TU.AmTr_v1.0_scaffold00058.222, evm_27.TU.AmTr_v1.0_scaffold00058.233, evm_27.TU.AmTr_v1.0_scaffold00058.66, evm_27.TU.AmTr_v1.0_scaffold00059.118, evm_27.TU.AmTr_v1.0_scaffold00059.123, evm_27.TU.AmTr_v1.0_scaffold00059.124, evm_27.TU.AmTr_v1.0_scaffold00059.25, evm_27.TU.AmTr_v1.0_scaffold00059.39, evm_27.TU.AmTr_v1.0_scaffold00059.92, evm_27.TU.AmTr_v1.0_scaffold00059.96, evm_27.TU.AmTr_v1.0_scaffold00060.54,
evm_27.TU.AmTr_v1.0_scaffold00060.85, evm_27.TU.AmTr_v1.0_scaffold00061.108, evm_27.TU.AmTr_v1.0_scaffold00061.115, evm_27.TU.AmTr_v1.0_scaffold00061.120, evm_27.TU.AmTr_v1.0_scaffold00061.121, evm_27.TU.AmTr_v1.0_scaffold00061.129, evm_27.TU.AmTr_v1.0_scaffold00061.136, evm_27.TU.AmTr_v1.0_scaffold00061.160, evm_27.TU.AmTr_v1.0_scaffold00061.186, evm_27.TU.AmTr_v1.0_scaffold00061.192, evm_27.TU.AmTr_v1.0_scaffold00061.199, evm_27.TU.AmTr_v1.0_scaffold00061.210, evm_27.TU.AmTr_v1.0_scaffold00061.245, evm_27.TU.AmTr_v1.0_scaffold00061.250, evm_27.TU.AmTr_v1.0_scaffold00061.259, evm_27.TU.AmTr_v1.0_scaffold00061.264, evm_27.TU.AmTr_v1.0_scaffold00061.266, evm_27.TU.AmTr_v1.0_scaffold00061.49, evm_27.TU.AmTr_v1.0_scaffold00061.59, evm_27.TU.AmTr_v1.0_scaffold00061.62, evm_27.TU.AmTr_v1.0_scaffold00061.65, evm_27.TU.AmTr_v1.0_scaffold00061.82, evm_27.TU.AmTr_v1.0_scaffold00062.108, evm_27.TU.AmTr_v1.0_scaffold00062.182, evm_27.TU.AmTr_v1.0_scaffold00062.183,
evm_27.TU.AmTr_v1.0_scaffold00062.193, evm_27.TU.AmTr_v1.0_scaffold00062.231, evm_27.TU.AmTr_v1.0_scaffold00063.56, evm_27.TU.AmTr_v1.0_scaffold00063.6, evm_27.TU.AmTr_v1.0_scaffold00063.73, evm_27.TU.AmTr_v1.0_scaffold00064.5, evm_27.TU.AmTr_v1.0_scaffold00065.185, evm_27.TU.AmTr_v1.0_scaffold00065.32, evm_27.TU.AmTr_v1.0_scaffold00065.49, evm_27.TU.AmTr_v1.0_scaffold00065.94, evm_27.TU.AmTr_v1.0_scaffold00066.110, evm_27.TU.AmTr_v1.0_scaffold00066.114, evm_27.TU.AmTr_v1.0_scaffold00066.150, evm_27.TU.AmTr_v1.0_scaffold00066.160, evm_27.TU.AmTr_v1.0_scaffold00066.165, evm_27.TU.AmTr_v1.0_scaffold00066.188, evm_27.TU.AmTr_v1.0_scaffold00066.199, evm_27.TU.AmTr_v1.0_scaffold00066.214, evm_27.TU.AmTr_v1.0_scaffold00066.25, evm_27.TU.AmTr_v1.0_scaffold00066.274, evm_27.TU.AmTr_v1.0_scaffold00066.58, evm_27.TU.AmTr_v1.0_scaffold00066.65, evm_27.TU.AmTr_v1.0_scaffold00066.8, evm_27.TU.AmTr_v1.0_scaffold00067.104, evm_27.TU.AmTr_v1.0_scaffold00067.162,
evm_27.TU.AmTr_v1.0_scaffold00067.226, evm_27.TU.AmTr_v1.0_scaffold00067.43, evm_27.TU.AmTr_v1.0_scaffold00067.45, evm_27.TU.AmTr_v1.0_scaffold00067.59, evm_27.TU.AmTr_v1.0_scaffold00067.86, evm_27.TU.AmTr_v1.0_scaffold00067.88, evm_27.TU.AmTr_v1.0_scaffold00067.93, evm_27.TU.AmTr_v1.0_scaffold00067.98, evm_27.TU.AmTr_v1.0_scaffold00068.113, evm_27.TU.AmTr_v1.0_scaffold00068.152, evm_27.TU.AmTr_v1.0_scaffold00068.19, evm_27.TU.AmTr_v1.0_scaffold00068.4, evm_27.TU.AmTr_v1.0_scaffold00069.100, evm_27.TU.AmTr_v1.0_scaffold00069.106, evm_27.TU.AmTr_v1.0_scaffold00069.177, evm_27.TU.AmTr_v1.0_scaffold00069.18, evm_27.TU.AmTr_v1.0_scaffold00069.193, evm_27.TU.AmTr_v1.0_scaffold00069.65, evm_27.TU.AmTr_v1.0_scaffold00069.8, evm_27.TU.AmTr_v1.0_scaffold00069.95, evm_27.TU.AmTr_v1.0_scaffold00070.116, evm_27.TU.AmTr_v1.0_scaffold00070.138, evm_27.TU.AmTr_v1.0_scaffold00070.50, evm_27.TU.AmTr_v1.0_scaffold00070.98, evm_27.TU.AmTr_v1.0_scaffold00071.13,
evm_27.TU.AmTr_v1.0_scaffold00071.154, evm_27.TU.AmTr_v1.0_scaffold00071.178, evm_27.TU.AmTr_v1.0_scaffold00071.27, evm_27.TU.AmTr_v1.0_scaffold00071.28, evm_27.TU.AmTr_v1.0_scaffold00071.35, evm_27.TU.AmTr_v1.0_scaffold00071.36, evm_27.TU.AmTr_v1.0_scaffold00071.56, evm_27.TU.AmTr_v1.0_scaffold00071.68, evm_27.TU.AmTr_v1.0_scaffold00071.81, evm_27.TU.AmTr_v1.0_scaffold00072.122, evm_27.TU.AmTr_v1.0_scaffold00072.126, evm_27.TU.AmTr_v1.0_scaffold00072.2, evm_27.TU.AmTr_v1.0_scaffold00072.86, evm_27.TU.AmTr_v1.0_scaffold00073.42, evm_27.TU.AmTr_v1.0_scaffold00074.103, evm_27.TU.AmTr_v1.0_scaffold00074.30, evm_27.TU.AmTr_v1.0_scaffold00074.38, evm_27.TU.AmTr_v1.0_scaffold00074.45, evm_27.TU.AmTr_v1.0_scaffold00074.47, evm_27.TU.AmTr_v1.0_scaffold00074.97, evm_27.TU.AmTr_v1.0_scaffold00075.6, evm_27.TU.AmTr_v1.0_scaffold00076.1, evm_27.TU.AmTr_v1.0_scaffold00076.21, evm_27.TU.AmTr_v1.0_scaffold00076.43, evm_27.TU.AmTr_v1.0_scaffold00076.69,
evm_27.TU.AmTr_v1.0_scaffold00077.11, evm_27.TU.AmTr_v1.0_scaffold00077.119, evm_27.TU.AmTr_v1.0_scaffold00077.128, evm_27.TU.AmTr_v1.0_scaffold00077.147, evm_27.TU.AmTr_v1.0_scaffold00077.171, evm_27.TU.AmTr_v1.0_scaffold00077.211, evm_27.TU.AmTr_v1.0_scaffold00077.217, evm_27.TU.AmTr_v1.0_scaffold00077.222, evm_27.TU.AmTr_v1.0_scaffold00077.223, evm_27.TU.AmTr_v1.0_scaffold00077.28, evm_27.TU.AmTr_v1.0_scaffold00077.30, evm_27.TU.AmTr_v1.0_scaffold00077.44, evm_27.TU.AmTr_v1.0_scaffold00077.70, evm_27.TU.AmTr_v1.0_scaffold00077.8, evm_27.TU.AmTr_v1.0_scaffold00078.101, evm_27.TU.AmTr_v1.0_scaffold00078.104, evm_27.TU.AmTr_v1.0_scaffold00078.109, evm_27.TU.AmTr_v1.0_scaffold00078.115, evm_27.TU.AmTr_v1.0_scaffold00078.125, evm_27.TU.AmTr_v1.0_scaffold00078.129, evm_27.TU.AmTr_v1.0_scaffold00078.160, evm_27.TU.AmTr_v1.0_scaffold00078.177, evm_27.TU.AmTr_v1.0_scaffold00078.35, evm_27.TU.AmTr_v1.0_scaffold00078.38, evm_27.TU.AmTr_v1.0_scaffold00078.58,
evm_27.TU.AmTr_v1.0_scaffold00078.69, evm_27.TU.AmTr_v1.0_scaffold00078.71, evm_27.TU.AmTr_v1.0_scaffold00078.75, evm_27.TU.AmTr_v1.0_scaffold00079.101, evm_27.TU.AmTr_v1.0_scaffold00079.72, evm_27.TU.AmTr_v1.0_scaffold00080.28, evm_27.TU.AmTr_v1.0_scaffold00080.73, evm_27.TU.AmTr_v1.0_scaffold00080.89, evm_27.TU.AmTr_v1.0_scaffold00081.11, evm_27.TU.AmTr_v1.0_scaffold00083.27, evm_27.TU.AmTr_v1.0_scaffold00084.14, evm_27.TU.AmTr_v1.0_scaffold00084.19, evm_27.TU.AmTr_v1.0_scaffold00084.39, evm_27.TU.AmTr_v1.0_scaffold00085.90, evm_27.TU.AmTr_v1.0_scaffold00086.107, evm_27.TU.AmTr_v1.0_scaffold00086.120, evm_27.TU.AmTr_v1.0_scaffold00086.52, evm_27.TU.AmTr_v1.0_scaffold00086.82, evm_27.TU.AmTr_v1.0_scaffold00087.49, evm_27.TU.AmTr_v1.0_scaffold00087.50, evm_27.TU.AmTr_v1.0_scaffold00087.53, evm_27.TU.AmTr_v1.0_scaffold00088.102, evm_27.TU.AmTr_v1.0_scaffold00088.108, evm_27.TU.AmTr_v1.0_scaffold00088.7, evm_27.TU.AmTr_v1.0_scaffold00089.1,
evm_27.TU.AmTr_v1.0_scaffold00089.20, evm_27.TU.AmTr_v1.0_scaffold00089.29, evm_27.TU.AmTr_v1.0_scaffold00089.46, evm_27.TU.AmTr_v1.0_scaffold00089.57, evm_27.TU.AmTr_v1.0_scaffold00089.60, evm_27.TU.AmTr_v1.0_scaffold00089.81, evm_27.TU.AmTr_v1.0_scaffold00089.90, evm_27.TU.AmTr_v1.0_scaffold00090.25, evm_27.TU.AmTr_v1.0_scaffold00090.88, evm_27.TU.AmTr_v1.0_scaffold00091.5, evm_27.TU.AmTr_v1.0_scaffold00091.55, evm_27.TU.AmTr_v1.0_scaffold00092.131, evm_27.TU.AmTr_v1.0_scaffold00092.37, evm_27.TU.AmTr_v1.0_scaffold00092.47, evm_27.TU.AmTr_v1.0_scaffold00092.51, evm_27.TU.AmTr_v1.0_scaffold00093.16, evm_27.TU.AmTr_v1.0_scaffold00093.17, evm_27.TU.AmTr_v1.0_scaffold00093.27, evm_27.TU.AmTr_v1.0_scaffold00093.56, evm_27.TU.AmTr_v1.0_scaffold00095.115, evm_27.TU.AmTr_v1.0_scaffold00095.12, evm_27.TU.AmTr_v1.0_scaffold00095.148, evm_27.TU.AmTr_v1.0_scaffold00095.15, evm_27.TU.AmTr_v1.0_scaffold00095.20, evm_27.TU.AmTr_v1.0_scaffold00095.28,
evm_27.TU.AmTr_v1.0_scaffold00095.88, evm_27.TU.AmTr_v1.0_scaffold00096.31, evm_27.TU.AmTr_v1.0_scaffold00096.41, evm_27.TU.AmTr_v1.0_scaffold00096.48, evm_27.TU.AmTr_v1.0_scaffold00097.20, evm_27.TU.AmTr_v1.0_scaffold00097.30, evm_27.TU.AmTr_v1.0_scaffold00097.42, evm_27.TU.AmTr_v1.0_scaffold00097.55, evm_27.TU.AmTr_v1.0_scaffold00098.12, evm_27.TU.AmTr_v1.0_scaffold00098.23, evm_27.TU.AmTr_v1.0_scaffold00098.31, evm_27.TU.AmTr_v1.0_scaffold00099.119, evm_27.TU.AmTr_v1.0_scaffold00099.148, evm_27.TU.AmTr_v1.0_scaffold00099.155, evm_27.TU.AmTr_v1.0_scaffold00099.44, evm_27.TU.AmTr_v1.0_scaffold00099.49, evm_27.TU.AmTr_v1.0_scaffold00099.5, evm_27.TU.AmTr_v1.0_scaffold00100.14, evm_27.TU.AmTr_v1.0_scaffold00100.49, evm_27.TU.AmTr_v1.0_scaffold00101.101, evm_27.TU.AmTr_v1.0_scaffold00101.117, evm_27.TU.AmTr_v1.0_scaffold00101.40, evm_27.TU.AmTr_v1.0_scaffold00101.60, evm_27.TU.AmTr_v1.0_scaffold00101.63, evm_27.TU.AmTr_v1.0_scaffold00101.66,
evm_27.TU.AmTr_v1.0_scaffold00101.7, evm_27.TU.AmTr_v1.0_scaffold00103.2, evm_27.TU.AmTr_v1.0_scaffold00103.45, evm_27.TU.AmTr_v1.0_scaffold00103.65, evm_27.TU.AmTr_v1.0_scaffold00104.32, evm_27.TU.AmTr_v1.0_scaffold00104.38, evm_27.TU.AmTr_v1.0_scaffold00104.58, evm_27.TU.AmTr_v1.0_scaffold00105.37, evm_27.TU.AmTr_v1.0_scaffold00105.42, evm_27.TU.AmTr_v1.0_scaffold00106.104, evm_27.TU.AmTr_v1.0_scaffold00106.113, evm_27.TU.AmTr_v1.0_scaffold00106.45, evm_27.TU.AmTr_v1.0_scaffold00106.5, evm_27.TU.AmTr_v1.0_scaffold00106.54, evm_27.TU.AmTr_v1.0_scaffold00106.61, evm_27.TU.AmTr_v1.0_scaffold00106.89, evm_27.TU.AmTr_v1.0_scaffold00106.97, evm_27.TU.AmTr_v1.0_scaffold00107.20, evm_27.TU.AmTr_v1.0_scaffold00107.35, evm_27.TU.AmTr_v1.0_scaffold00107.38, evm_27.TU.AmTr_v1.0_scaffold00109.11, evm_27.TU.AmTr_v1.0_scaffold00109.146, evm_27.TU.AmTr_v1.0_scaffold00109.152, evm_27.TU.AmTr_v1.0_scaffold00109.77, evm_27.TU.AmTr_v1.0_scaffold00109.85,
evm_27.TU.AmTr_v1.0_scaffold00110.122, evm_27.TU.AmTr_v1.0_scaffold00110.13, evm_27.TU.AmTr_v1.0_scaffold00110.2, evm_27.TU.AmTr_v1.0_scaffold00110.38, evm_27.TU.AmTr_v1.0_scaffold00110.51, evm_27.TU.AmTr_v1.0_scaffold00110.70, evm_27.TU.AmTr_v1.0_scaffold00110.8, evm_27.TU.AmTr_v1.0_scaffold00110.80, evm_27.TU.AmTr_v1.0_scaffold00111.100, evm_27.TU.AmTr_v1.0_scaffold00111.134, evm_27.TU.AmTr_v1.0_scaffold00111.39, evm_27.TU.AmTr_v1.0_scaffold00111.42, evm_27.TU.AmTr_v1.0_scaffold00111.81, evm_27.TU.AmTr_v1.0_scaffold00111.90, evm_27.TU.AmTr_v1.0_scaffold00111.98, evm_27.TU.AmTr_v1.0_scaffold00112.39, evm_27.TU.AmTr_v1.0_scaffold00113.27, evm_27.TU.AmTr_v1.0_scaffold00113.4, evm_27.TU.AmTr_v1.0_scaffold00114.43, evm_27.TU.AmTr_v1.0_scaffold00116.22, evm_27.TU.AmTr_v1.0_scaffold00116.28, evm_27.TU.AmTr_v1.0_scaffold00117.41, evm_27.TU.AmTr_v1.0_scaffold00117.65, evm_27.TU.AmTr_v1.0_scaffold00118.2, evm_27.TU.AmTr_v1.0_scaffold00118.22,
evm_27.TU.AmTr_v1.0_scaffold00118.3, evm_27.TU.AmTr_v1.0_scaffold00119.118, evm_27.TU.AmTr_v1.0_scaffold00119.70, evm_27.TU.AmTr_v1.0_scaffold00119.87, evm_27.TU.AmTr_v1.0_scaffold00119.88, evm_27.TU.AmTr_v1.0_scaffold00120.4, evm_27.TU.AmTr_v1.0_scaffold00121.22, evm_27.TU.AmTr_v1.0_scaffold00122.15, evm_27.TU.AmTr_v1.0_scaffold00122.26, evm_27.TU.AmTr_v1.0_scaffold00122.32, evm_27.TU.AmTr_v1.0_scaffold00122.57, evm_27.TU.AmTr_v1.0_scaffold00124.22, evm_27.TU.AmTr_v1.0_scaffold00125.8, evm_27.TU.AmTr_v1.0_scaffold00126.37, evm_27.TU.AmTr_v1.0_scaffold00126.43, evm_27.TU.AmTr_v1.0_scaffold00126.47, evm_27.TU.AmTr_v1.0_scaffold00127.17, evm_27.TU.AmTr_v1.0_scaffold00127.22, evm_27.TU.AmTr_v1.0_scaffold00128.2, evm_27.TU.AmTr_v1.0_scaffold00128.3, evm_27.TU.AmTr_v1.0_scaffold00131.26, evm_27.TU.AmTr_v1.0_scaffold00131.47, evm_27.TU.AmTr_v1.0_scaffold00131.54, evm_27.TU.AmTr_v1.0_scaffold00131.58, evm_27.TU.AmTr_v1.0_scaffold00132.30,
evm_27.TU.AmTr_v1.0_scaffold00133.20, evm_27.TU.AmTr_v1.0_scaffold00133.26, evm_27.TU.AmTr_v1.0_scaffold00134.33, evm_27.TU.AmTr_v1.0_scaffold00135.58, evm_27.TU.AmTr_v1.0_scaffold00135.68, evm_27.TU.AmTr_v1.0_scaffold00136.47, evm_27.TU.AmTr_v1.0_scaffold00136.60, evm_27.TU.AmTr_v1.0_scaffold00137.10, evm_27.TU.AmTr_v1.0_scaffold00138.30, evm_27.TU.AmTr_v1.0_scaffold00140.17, evm_27.TU.AmTr_v1.0_scaffold00140.29, evm_27.TU.AmTr_v1.0_scaffold00141.1, evm_27.TU.AmTr_v1.0_scaffold00142.35, evm_27.TU.AmTr_v1.0_scaffold00142.62, evm_27.TU.AmTr_v1.0_scaffold00142.64, evm_27.TU.AmTr_v1.0_scaffold00143.20, evm_27.TU.AmTr_v1.0_scaffold00144.24, evm_27.TU.AmTr_v1.0_scaffold00145.38, evm_27.TU.AmTr_v1.0_scaffold00145.39, evm_27.TU.AmTr_v1.0_scaffold00146.54, evm_27.TU.AmTr_v1.0_scaffold00148.52, evm_27.TU.AmTr_v1.0_scaffold00148.56, evm_27.TU.AmTr_v1.0_scaffold00149.46, evm_27.TU.AmTr_v1.0_scaffold00149.60, evm_27.TU.AmTr_v1.0_scaffold00149.63,
evm_27.TU.AmTr_v1.0_scaffold00150.19, evm_27.TU.AmTr_v1.0_scaffold00151.16, evm_27.TU.AmTr_v1.0_scaffold00151.17, evm_27.TU.AmTr_v1.0_scaffold00151.25, evm_27.TU.AmTr_v1.0_scaffold00152.29, evm_27.TU.AmTr_v1.0_scaffold00153.20, evm_27.TU.AmTr_v1.0_scaffold00153.33, evm_27.TU.AmTr_v1.0_scaffold00153.39, evm_27.TU.AmTr_v1.0_scaffold00154.48, evm_27.TU.AmTr_v1.0_scaffold00155.1, evm_27.TU.AmTr_v1.0_scaffold00155.19, evm_27.TU.AmTr_v1.0_scaffold00157.38, evm_27.TU.AmTr_v1.0_scaffold00157.7, evm_27.TU.AmTr_v1.0_scaffold00158.16, evm_27.TU.AmTr_v1.0_scaffold00158.2, evm_27.TU.AmTr_v1.0_scaffold00159.30, evm_27.TU.AmTr_v1.0_scaffold00162.2, evm_27.TU.AmTr_v1.0_scaffold00162.24, evm_27.TU.AmTr_v1.0_scaffold00162.25, evm_27.TU.AmTr_v1.0_scaffold00162.32, evm_27.TU.AmTr_v1.0_scaffold00162.7, evm_27.TU.AmTr_v1.0_scaffold00163.7, evm_27.TU.AmTr_v1.0_scaffold00164.2, evm_27.TU.AmTr_v1.0_scaffold00164.24, evm_27.TU.AmTr_v1.0_scaffold00164.28,
evm_27.TU.AmTr_v1.0_scaffold00165.21, evm_27.TU.AmTr_v1.0_scaffold00166.2, evm_27.TU.AmTr_v1.0_scaffold00166.37, evm_27.TU.AmTr_v1.0_scaffold00167.6, evm_27.TU.AmTr_v1.0_scaffold00170.29, evm_27.TU.AmTr_v1.0_scaffold00170.33, evm_27.TU.AmTr_v1.0_scaffold00171.11, evm_27.TU.AmTr_v1.0_scaffold00173.16, evm_27.TU.AmTr_v1.0_scaffold00173.7, evm_27.TU.AmTr_v1.0_scaffold00174.4, evm_27.TU.AmTr_v1.0_scaffold00175.26, evm_27.TU.AmTr_v1.0_scaffold00176.21, evm_27.TU.AmTr_v1.0_scaffold00176.5, evm_27.TU.AmTr_v1.0_scaffold00177.16, evm_27.TU.AmTr_v1.0_scaffold00177.29, evm_27.TU.AmTr_v1.0_scaffold00177.35, evm_27.TU.AmTr_v1.0_scaffold00182.5, evm_27.TU.AmTr_v1.0_scaffold00183.18, evm_27.TU.AmTr_v1.0_scaffold00184.2, evm_27.TU.AmTr_v1.0_scaffold00184.5, evm_27.TU.AmTr_v1.0_scaffold00185.6, evm_27.TU.AmTr_v1.0_scaffold00186.22, evm_27.TU.AmTr_v1.0_scaffold00186.3, evm_27.TU.AmTr_v1.0_scaffold00193.12, evm_27.TU.AmTr_v1.0_scaffold00194.7,
evm_27.TU.AmTr_v1.0_scaffold00197.1, evm_27.TU.AmTr_v1.0_scaffold00202.16, evm_27.TU.AmTr_v1.0_scaffold00202.9, evm_27.TU.AmTr_v1.0_scaffold00203.5, evm_27.TU.AmTr_v1.0_scaffold00204.13, evm_27.TU.AmTr_v1.0_scaffold00207.5, evm_27.TU.AmTr_v1.0_scaffold00211.2, evm_27.TU.AmTr_v1.0_scaffold00211.6, evm_27.TU.AmTr_v1.0_scaffold00213.13, evm_27.TU.AmTr_v1.0_scaffold00213.8, evm_27.TU.AmTr_v1.0_scaffold00217.5, evm_27.TU.AmTr_v1.0_scaffold00220.2, evm_27.TU.AmTr_v1.0_scaffold00235.8, evm_27.TU.AmTr_v1.0_scaffold00240.1, evm_27.TU.AmTr_v1.0_scaffold00240.3, evm_27.TU.AmTr_v1.0_scaffold00240.4, evm_27.TU.AmTr_v1.0_scaffold00244.3, evm_27.TU.AmTr_v1.0_scaffold00270.1, evm_27.TU.AmTr_v1.0_scaffold00270.2, evm_27.TU.AmTr_v1.0_scaffold00283.2, evm_27.TU.AmTr_v1.0_scaffold00353.2, evm_27.TU.AmTr_v1.0_scaffold00353.4, evm_27.TU.AmTr_v1.0_scaffold00392.1, evm_27.TU.AmTr_v1.0_scaffold00420.1, evm_27.TU.AmTr_v1.0_scaffold00489.1,
evm_27.TU.AmTr_v1.0_scaffold00512.1, evm_27.TU.AmTr_v1.0_scaffold00585.3, evm_27.TU.AmTr_v1.0_scaffold00610.1, evm_27.TU.AmTr_v1.0_scaffold00656.2, evm_27.TU.AmTr_v1.0_scaffold00676.1, evm_27.TU.AmTr_v1.0_scaffold00711.2, evm_27.TU.AmTr_v1.0_scaffold00855.1, evm_27.TU.AmTr_v1.0_scaffold01006.1, evm_27.TU.AmTr_v1.0_scaffold01015.1, evm_27.TU.AmTr_v1.0_scaffold01143.2, evm_27.TU.AmTr_v1.0_scaffold01152.1, evm_27.TU.AmTr_v1.0_scaffold01256.1, evm_27.TU.AmTr_v1.0_scaffold01345.1, evm_27.TU.AmTr_v1.0_scaffold01433.1, evm_27.TU.AmTr_v1.0_scaffold01623.1, evm_27.TU.AmTr_v1.0_scaffold01836.1, evm_27.TU.AmTr_v1.0_scaffold02018.1, evm_27.TU.AmTr_v1.0_scaffold02210.1, evm_27.TU.AmTr_v1.0_scaffold02223.1, evm_27.TU.AmTr_v1.0_scaffold02623.1, evm_27.TU.AmTr_v1.0_scaffold02744.1, evm_27.TU.AmTr_v1.0_scaffold03187.1, evm_27.TU.AmTr_v1.0_scaffold03676.1, evm_27.TU.AmTr_v1.0_scaffold03836.1, evm_27.TU.AmTr_v1.0_scaffold03898.1,
evm_27.TU.AmTr_v1.0_scaffold04647.1, evm_27.TU.AmTr_v1.0_scaffold04781.1, evm_27.TU.AmTr_v1.0_scaffold04794.1, evm_27.TU.AmTr_v1.0_scaffold05538.1, evm_27.TU.AmTr_v1.0_scaffold05661.1
